MapMan bin: Protein modification > targeting peptide maturation > plastid > plastidial inner envelope protease (AraSP)
Species: Triticum aestivum
Database: MapMan bin assignment (PLAZA 5.0)
Identifier: 18.11.3.2
Parent bin: Protein modification > targeting peptide maturation > plastid

Genes assigned to this bin (3):
- LOC123043826 (membrane metalloprotease ARASP, chloroplastic-like)
- LOC123187608 (membrane metalloprotease ARASP, chloroplastic-like)
- TraesCS2D03G0267500
